Fatty acid biosynthesis in Hydrogenoanaerobacterium saccharovorans

Class: Lipid metabolism. Proteins placed by automatic annotation (unreviewed entries).

Member: beta-ketoacyl-[acyl-carrier-protein] synthase III (EC 2.3.1.180); branched-chain beta-ketoacyl-[acyl-carrier-protein] synthase (EC 2.3.1.300). Genes: fabH (SAMN05216180_2281, A0A1H8CQW9)
  malonyl-[ACP] + acetyl-CoA + H(+) = 3-oxobutanoyl-[ACP] + CO2 + CoA [RHEA:12080]
  2-methylpropanoyl-CoA + malonyl-[ACP] + H(+) = 4-methyl-3-oxopentanoyl-[ACP] + CO2 + CoA [RHEA:42268]
  3-methylbutanoyl-CoA + malonyl-[ACP] + H(+) = 5-methyl-3-oxohexanoyl-[ACP] + CO2 + CoA [RHEA:42272]
  (2S)-2-methylbutanoyl-CoA + malonyl-[ACP] + H(+) = (4S)-4-methyl-3-oxohexanoyl-[ACP] + CO2 + CoA [RHEA:42276]
Member: 3-oxoacyl-[acyl-carrier-protein] reductase (EC 1.1.1.100). Genes: SAMN05216180_2283 (A0A1H8CQP8)
  a (3R)-hydroxyacyl-[ACP] + NADP(+) = a 3-oxoacyl-[ACP] + NADPH + H(+) [RHEA:17397]
Member: trans-2-enoyl-CoA reductase (NAD(+)) (EC 1.3.1.44). Genes: fabV (SAMN05216180_2282, A0A1H8CQS1)
  a 2,3-saturated acyl-CoA + NAD(+) = a (2E)-enoyl-CoA + NADH + H(+) [RHEA:18177]
Member: beta-ketoacyl-[acyl-carrier-protein] synthase I (EC 2.3.1.41); beta-ketoacyl-[acyl-carrier-protein] synthase II (EC 2.3.1.179). Genes: SAMN05216180_2284 (A0A1H8CQB7)
  a fatty acyl-[ACP] + malonyl-[ACP] + H(+) = a 3-oxoacyl-[ACP] + holo-[ACP] + CO2 [RHEA:22836]
  (9Z)-hexadecenoyl-[ACP] + malonyl-[ACP] + H(+) = 3-oxo-(11Z)-octadecenoyl-[ACP] + holo-[ACP] + CO2 [RHEA:55040]
Other members. Genes: SAMN05216180_2285 (A0A1H8CQU1), acpP (SAMN05216180_2290, A0A1H8CR39)
